Organism: Petunia inflata
Source: PlantRegMap (part 1 of 2)
Method: promoter scan with the factor's binding motif, no further support

Genes with the motif in their promoter (1713):
Peinf101Ctg13129150g00001 Peinf101Ctg13130194g00001 Peinf101Ctg13312770g00001 Peinf101Ctg13401256g00001 Peinf101Ctg13404496g00001 Peinf101Ctg13424788g00003 Peinf101Ctg13424862g00001 Peinf101Ctg13513834g00002 Peinf101Ctg13651743g00001 Peinf101Ctg13715789g00001 Peinf101Ctg13769782g00001 Peinf101Ctg13800451g00004 Peinf101Ctg13816511g00002 Peinf101Scf00001g01017 Peinf101Scf00001g07014 Peinf101Scf00001g17025 Peinf101Scf00001g20017 Peinf101Scf00001g29037 Peinf101Scf00003g01012 Peinf101Scf00007g05014 Peinf101Scf00009g18009 Peinf101Scf00010g01006 Peinf101Scf00013g04001 Peinf101Scf00013g09016 Peinf101Scf00013g13011
Peinf101Scf00013g14014 Peinf101Scf00015g07014 Peinf101Scf00015g09023 Peinf101Scf00019g00004 Peinf101Scf00019g01032 Peinf101Scf00019g04028 Peinf101Scf00019g12019 Peinf101Scf00019g18030 Peinf101Scf00019g19016 Peinf101Scf00019g19019 Peinf101Scf00022g03028 Peinf101Scf00022g05042 Peinf101Scf00029g13006 Peinf101Scf00030g02009 Peinf101Scf00030g05009 Peinf101Scf00032g00010 Peinf101Scf00032g11002 Peinf101Scf00032g17016 Peinf101Scf00034g04020 Peinf101Scf00034g05002 Peinf101Scf00035g24001 Peinf101Scf00035g41003 Peinf101Scf00035t07004 Peinf101Scf00037g11002 Peinf101Scf00037g17015
Peinf101Scf00038g01004 Peinf101Scf00038g09001 Peinf101Scf00039g11008 Peinf101Scf00039g22001 Peinf101Scf00039g26012 Peinf101Scf00040g05006 Peinf101Scf00041g00004 Peinf101Scf00041g02008 Peinf101Scf00041g05026 Peinf101Scf00041g10010 Peinf101Scf00043g04022 Peinf101Scf00043g04023 Peinf101Scf00043g04027 Peinf101Scf00044g08008 Peinf101Scf00044g13014 Peinf101Scf00044g13020 Peinf101Scf00044g14011 Peinf101Scf00044g20021 Peinf101Scf00046g07023 Peinf101Scf00049g01013 Peinf101Scf00049g04034 Peinf101Scf00049g05045 Peinf101Scf00049g07035 Peinf101Scf00049g09038 Peinf101Scf00049g13008
Peinf101Scf00049g16054 Peinf101Scf00054g11015 Peinf101Scf00055g03004 Peinf101Scf00055g08018 Peinf101Scf00055g10004 Peinf101Scf00055g13017 Peinf101Scf00056g00027 Peinf101Scf00056g04007 Peinf101Scf00056g09007 Peinf101Scf00056g13004 Peinf101Scf00056g18025 Peinf101Scf00058g02012 Peinf101Scf00059g13006 Peinf101Scf00060g01011 Peinf101Scf00060g06001 Peinf101Scf00060g08001 Peinf101Scf00061g01020 Peinf101Scf00064g05001 Peinf101Scf00066g02056 Peinf101Scf00066g02063 Peinf101Scf00067g09015 Peinf101Scf00067g10009 Peinf101Scf00068g06003 Peinf101Scf00070g02002 Peinf101Scf00070g08013
Peinf101Scf00070g15007 Peinf101Scf00070g16024 Peinf101Scf00071g10003 Peinf101Scf00071g13002 Peinf101Scf00071g18018 Peinf101Scf00073g01020 Peinf101Scf00073g02026 Peinf101Scf00073g06018 Peinf101Scf00073g11032 Peinf101Scf00073g14011 Peinf101Scf00073g14012 Peinf101Scf00073g17012 Peinf101Scf00073g21030 Peinf101Scf00074g01014 Peinf101Scf00074g01015 Peinf101Scf00076g05027 Peinf101Scf00077g08013 Peinf101Scf00077g09021 Peinf101Scf00077g09022 Peinf101Scf00077g09034 Peinf101Scf00077t05001 Peinf101Scf00078g02011 Peinf101Scf00079g00018 Peinf101Scf00080g00001 Peinf101Scf00081g00017
Peinf101Scf00082g00002 Peinf101Scf00083g00015 Peinf101Scf00084g04014 Peinf101Scf00084g06002 Peinf101Scf00085g21007 Peinf101Scf00086g06007 Peinf101Scf00086g07011 Peinf101Scf00091g21008 Peinf101Scf00091g22003 Peinf101Scf00094g07015 Peinf101Scf00094g08022 Peinf101Scf00094g11001 Peinf101Scf00095g01011 Peinf101Scf00100g19002 Peinf101Scf00100g19007 Peinf101Scf00101g04030 Peinf101Scf00102g14003 Peinf101Scf00102g14007 Peinf101Scf00102g19007 Peinf101Scf00102g29008 Peinf101Scf00102g30001 Peinf101Scf00102g51012 Peinf101Scf00107g00017 Peinf101Scf00107g02023 Peinf101Scf00116g02002
Peinf101Scf00116g05001 Peinf101Scf00116g08011 Peinf101Scf00116g11038 Peinf101Scf00118g04019 Peinf101Scf00120g05017 Peinf101Scf00120g12011 Peinf101Scf00120g12017 Peinf101Scf00121g00005 Peinf101Scf00121g14012 Peinf101Scf00122g00012 Peinf101Scf00122g04026 Peinf101Scf00122g05024 Peinf101Scf00123g07015 Peinf101Scf00123g08012 Peinf101Scf00123g09009 Peinf101Scf00125g00008 Peinf101Scf00125g00021 Peinf101Scf00125g01016 Peinf101Scf00125g02003 Peinf101Scf00125g02028 Peinf101Scf00125g07003 Peinf101Scf00125g07022 Peinf101Scf00125g08023 Peinf101Scf00125g12026 Peinf101Scf00129g01017
Peinf101Scf00129g03023 Peinf101Scf00131g02015 Peinf101Scf00131g02016 Peinf101Scf00131g11010 Peinf101Scf00131g15012 Peinf101Scf00132g04008 Peinf101Scf00132g08008 Peinf101Scf00132g10008 Peinf101Scf00135g00018 Peinf101Scf00137g01018 Peinf101Scf00137g02011 Peinf101Scf00140g18002 Peinf101Scf00141g02012 Peinf101Scf00144g03012 Peinf101Scf00145g23012 Peinf101Scf00145g23013 Peinf101Scf00146g05014 Peinf101Scf00146g05036 Peinf101Scf00146g06037 Peinf101Scf00146g07018 Peinf101Scf00146g07024 Peinf101Scf00146g09004 Peinf101Scf00146g10004 Peinf101Scf00146g11022 Peinf101Scf00146g12028
Peinf101Scf00146g13046 Peinf101Scf00146g17039 Peinf101Scf00146g18040 Peinf101Scf00148g00016 Peinf101Scf00148g05020 Peinf101Scf00150g01029 Peinf101Scf00150g02014 Peinf101Scf00150g04013 Peinf101Scf00150g04023 Peinf101Scf00150g05019 Peinf101Scf00150g06001 Peinf101Scf00150g07009 Peinf101Scf00150g07015 Peinf101Scf00151g08007 Peinf101Scf00151g11012 Peinf101Scf00151g13009 Peinf101Scf00151g14015 Peinf101Scf00151g16015 Peinf101Scf00152g00012 Peinf101Scf00152g14023 Peinf101Scf00153g00012 Peinf101Scf00154g01024 Peinf101Scf00157g04015 Peinf101Scf00160g01009 Peinf101Scf00160g18005
Peinf101Scf00163g02001 Peinf101Scf00167g11024 Peinf101Scf00168g10010 Peinf101Scf00170g06033 Peinf101Scf00170t02001 Peinf101Scf00172g13013 Peinf101Scf00174g04004 Peinf101Scf00174g08029 Peinf101Scf00175g05001 Peinf101Scf00175g10021 Peinf101Scf00175g11019 Peinf101Scf00175g11023 Peinf101Scf00175g14005 Peinf101Scf00175g15013 Peinf101Scf00176g06018 Peinf101Scf00177g03015 Peinf101Scf00177g05025 Peinf101Scf00178g01013 Peinf101Scf00178g01014 Peinf101Scf00178g12011 Peinf101Scf00179g09007 Peinf101Scf00181g06012 Peinf101Scf00181g07003 Peinf101Scf00181g08015 Peinf101Scf00181g08022
Peinf101Scf00181g08023 Peinf101Scf00181g18003 Peinf101Scf00182g00007 Peinf101Scf00182t05001 Peinf101Scf00185g04025 Peinf101Scf00185g06026 Peinf101Scf00187g03019 Peinf101Scf00190g01009 Peinf101Scf00190g07025 Peinf101Scf00191g09010 Peinf101Scf00191g12014 Peinf101Scf00191g26001 Peinf101Scf00191g33010 Peinf101Scf00192g07013 Peinf101Scf00192g08014 Peinf101Scf00193g12012 Peinf101Scf00193t08001 Peinf101Scf00194g06010 Peinf101Scf00197g01021 Peinf101Scf00197g05013 Peinf101Scf00197g05014 Peinf101Scf00197g10019 Peinf101Scf00197g11018 Peinf101Scf00197g14005 Peinf101Scf00197g14016
Peinf101Scf00197g17008 Peinf101Scf00197g17015 Peinf101Scf00197g25020 Peinf101Scf00197g29004 Peinf101Scf00197g29030 Peinf101Scf00199g01006 Peinf101Scf00199g13013 Peinf101Scf00200g07016 Peinf101Scf00204g04016 Peinf101Scf00204g04018 Peinf101Scf00204g10013 Peinf101Scf00205g06010 Peinf101Scf00205g06013 Peinf101Scf00205g08012 Peinf101Scf00207g02005 Peinf101Scf00207g04001 Peinf101Scf00207g05008 Peinf101Scf00207g05009 Peinf101Scf00208g02019 Peinf101Scf00208g03001 Peinf101Scf00211g03012 Peinf101Scf00214g01005 Peinf101Scf00214g04022 Peinf101Scf00214g09015 Peinf101Scf00216g01013
Peinf101Scf00217g05011 Peinf101Scf00218g00010 Peinf101Scf00219g04009 Peinf101Scf00219g05011 Peinf101Scf00221g07018 Peinf101Scf00221g07022 Peinf101Scf00221g11004 Peinf101Scf00221g11014 Peinf101Scf00221g11018 Peinf101Scf00221g15004 Peinf101Scf00221g16004 Peinf101Scf00222g00001 Peinf101Scf00222g01012 Peinf101Scf00223g03002 Peinf101Scf00224g11014 Peinf101Scf00226g35007 Peinf101Scf00226g36002 Peinf101Scf00227g01013 Peinf101Scf00227g02018 Peinf101Scf00227g06012 Peinf101Scf00227g07015 Peinf101Scf00229g02028 Peinf101Scf00229g04012 Peinf101Scf00229g05006 Peinf101Scf00229g05007
Peinf101Scf00229g06005 Peinf101Scf00229g11020 Peinf101Scf00229g12030 Peinf101Scf00230g01008 Peinf101Scf00230t05001 Peinf101Scf00231g15018 Peinf101Scf00231g23030 Peinf101Scf00232g03001 Peinf101Scf00234g05009 Peinf101Scf00234g11004 Peinf101Scf00236g12020 Peinf101Scf00236g13021 Peinf101Scf00236g24010 Peinf101Scf00237g04007 Peinf101Scf00237g04010 Peinf101Scf00237g05007 Peinf101Scf00240g01005 Peinf101Scf00240g03004 Peinf101Scf00244g06019 Peinf101Scf00244g07021 Peinf101Scf00244g15014 Peinf101Scf00244g19031 Peinf101Scf00248g01023 Peinf101Scf00249g03016 Peinf101Scf00249g06023
Peinf101Scf00251g12002 Peinf101Scf00251g14003 Peinf101Scf00252g03017 Peinf101Scf00252g09023 Peinf101Scf00255g02031 Peinf101Scf00255g09006 Peinf101Scf00255g10036 Peinf101Scf00255t11001 Peinf101Scf00260g16022 Peinf101Scf00261g05025 Peinf101Scf00261g11013 Peinf101Scf00261g11017 Peinf101Scf00261t12003 Peinf101Scf00262g00020 Peinf101Scf00262g03020 Peinf101Scf00264g00007 Peinf101Scf00264g00024 Peinf101Scf00264g02018 Peinf101Scf00264g03004 Peinf101Scf00264g04003 Peinf101Scf00264g05007 Peinf101Scf00264g09021 Peinf101Scf00265g00030 Peinf101Scf00265g02011 Peinf101Scf00265g03025
Peinf101Scf00265g05009 Peinf101Scf00266g00001 Peinf101Scf00267g02024 Peinf101Scf00267g02025 Peinf101Scf00267g05003 Peinf101Scf00267g05006 Peinf101Scf00267g07037 Peinf101Scf00267g09015 Peinf101Scf00269t01001 Peinf101Scf00270g03002 Peinf101Scf00270g04012 Peinf101Scf00273g03026 Peinf101Scf00275g02010 Peinf101Scf00275t01001 Peinf101Scf00276g01001 Peinf101Scf00276g02031 Peinf101Scf00276g04033 Peinf101Scf00277g08005 Peinf101Scf00278g04021 Peinf101Scf00280g02001 Peinf101Scf00280g04012 Peinf101Scf00284g04010 Peinf101Scf00289g05014 Peinf101Scf00295g02012 Peinf101Scf00295g03019
Peinf101Scf00295g05008 Peinf101Scf00295g07018 Peinf101Scf00299g00011 Peinf101Scf00301g00005 Peinf101Scf00302g04019 Peinf101Scf00303g17042 Peinf101Scf00304g01004 Peinf101Scf00304g03008 Peinf101Scf00304g03009 Peinf101Scf00310g04010 Peinf101Scf00310g04012 Peinf101Scf00311g00005 Peinf101Scf00317g03036 Peinf101Scf00318g03004 Peinf101Scf00318g07018 Peinf101Scf00318g10010 Peinf101Scf00318g13014 Peinf101Scf00318g14016 Peinf101Scf00318g15023 Peinf101Scf00321g00018 Peinf101Scf00321g04001 Peinf101Scf00321g05022 Peinf101Scf00324t05001 Peinf101Scf00328g12001 Peinf101Scf00329g02010
Peinf101Scf00330g01013 Peinf101Scf00330g02010 Peinf101Scf00330g07013 Peinf101Scf00330g10035 Peinf101Scf00331g05009 Peinf101Scf00332g00020 Peinf101Scf00332g02003 Peinf101Scf00335g12002 Peinf101Scf00336g21021 Peinf101Scf00336g23035 Peinf101Scf00337g00005 Peinf101Scf00337g02020 Peinf101Scf00337g06025 Peinf101Scf00337g07020 Peinf101Scf00337g07021 Peinf101Scf00339g01019 Peinf101Scf00339g01023 Peinf101Scf00339g03022 Peinf101Scf00339g03029 Peinf101Scf00345g05024 Peinf101Scf00345g06010 Peinf101Scf00346g15002 Peinf101Scf00347g13023 Peinf101Scf00351g06006 Peinf101Scf00357g09029
Peinf101Scf00358g00017 Peinf101Scf00358g04021 Peinf101Scf00358g04022 Peinf101Scf00359g04016 Peinf101Scf00359g05016 Peinf101Scf00360g02033 Peinf101Scf00361g09001 Peinf101Scf00361g09029 Peinf101Scf00362g06003 Peinf101Scf00364g10023 Peinf101Scf00371g00006 Peinf101Scf00371g04028 Peinf101Scf00373g12021 Peinf101Scf00373g32011 Peinf101Scf00373g35006 Peinf101Scf00373g35014 Peinf101Scf00376g02021 Peinf101Scf00381g01009 Peinf101Scf00381g06013 Peinf101Scf00381g11018 Peinf101Scf00381g18013 Peinf101Scf00381t06001 Peinf101Scf00382g10015 Peinf101Scf00382g16002 Peinf101Scf00382g16012
Peinf101Scf00382g16019 Peinf101Scf00384g06021 Peinf101Scf00384g09029 Peinf101Scf00393g05013 Peinf101Scf00394g03018 Peinf101Scf00395g04032 Peinf101Scf00395g05013 Peinf101Scf00395g06055 Peinf101Scf00400g01006 Peinf101Scf00400g06013 Peinf101Scf00405g05012 Peinf101Scf00405g16003 Peinf101Scf00405g18026 Peinf101Scf00406g04010 Peinf101Scf00408g01031 Peinf101Scf00408g05023 Peinf101Scf00409g03011 Peinf101Scf00411g00042 Peinf101Scf00413g01026 Peinf101Scf00413g09022 Peinf101Scf00413g10002 Peinf101Scf00413g11017 Peinf101Scf00415g06003 Peinf101Scf00415g15019 Peinf101Scf00416g16011
Peinf101Scf00421g00001 Peinf101Scf00423g11009 Peinf101Scf00424g01011 Peinf101Scf00426g03001 Peinf101Scf00427g03001 Peinf101Scf00427g12003 Peinf101Scf00427g16002 Peinf101Scf00428g00006 Peinf101Scf00431g00008 Peinf101Scf00434g00004 Peinf101Scf00434g07017 Peinf101Scf00434g08016 Peinf101Scf00435g05019 Peinf101Scf00435g12003 Peinf101Scf00437g02024 Peinf101Scf00437g10021 Peinf101Scf00437g11011 Peinf101Scf00437g12009 Peinf101Scf00437g14022 Peinf101Scf00438g01001 Peinf101Scf00439g04013 Peinf101Scf00439g08008 Peinf101Scf00441g03024 Peinf101Scf00441g03026 Peinf101Scf00442g02006
Peinf101Scf00442g04002 Peinf101Scf00442g04024 Peinf101Scf00442g06057 Peinf101Scf00444g00007 Peinf101Scf00445g19019 Peinf101Scf00445g21028 Peinf101Scf00445g23011 Peinf101Scf00445g27015 Peinf101Scf00450g00007 Peinf101Scf00450g02015 Peinf101Scf00452g03018 Peinf101Scf00453g01011 Peinf101Scf00456g02005 Peinf101Scf00457g11021 Peinf101Scf00457g13004 Peinf101Scf00457g23012 Peinf101Scf00459g00012 Peinf101Scf00459g06020 Peinf101Scf00459g06021 Peinf101Scf00461g01028 Peinf101Scf00461g06024 Peinf101Scf00461g08003 Peinf101Scf00461g10026 Peinf101Scf00463g03011 Peinf101Scf00468g01015
Peinf101Scf00468g03017 Peinf101Scf00468g04003 Peinf101Scf00468g04016 Peinf101Scf00468g05022 Peinf101Scf00468g09010 Peinf101Scf00470g05026 Peinf101Scf00471g08009 Peinf101Scf00471g10021 Peinf101Scf00471g10025 Peinf101Scf00471g18050 Peinf101Scf00471t15002 Peinf101Scf00472g00001 Peinf101Scf00475g03026 Peinf101Scf00475g10016 Peinf101Scf00477g07016 Peinf101Scf00478g10012 Peinf101Scf00478g10016 Peinf101Scf00482g02011 Peinf101Scf00482g06042 Peinf101Scf00482g08060 Peinf101Scf00482g08061 Peinf101Scf00486g01007 Peinf101Scf00487g01007 Peinf101Scf00487g05011 Peinf101Scf00487g09016
Peinf101Scf00487g15003 Peinf101Scf00487g17017 Peinf101Scf00487g20002 Peinf101Scf00488g05003 Peinf101Scf00488g06015 Peinf101Scf00495g06009 Peinf101Scf00495g09009 Peinf101Scf00498t04001 Peinf101Scf00499g00011 Peinf101Scf00500g03034 Peinf101Scf00500g03036 Peinf101Scf00500g08026 Peinf101Scf00500g10026 Peinf101Scf00500g14026 Peinf101Scf00500g16024 Peinf101Scf00500g18024 Peinf101Scf00506g14020 Peinf101Scf00512g14003 Peinf101Scf00514g15003 Peinf101Scf00514g15012 Peinf101Scf00515g18003 Peinf101Scf00516g11007 Peinf101Scf00520g02016 Peinf101Scf00521g07001 Peinf101Scf00522g03019
Peinf101Scf00523g04026 Peinf101Scf00526g06004 Peinf101Scf00527g07020 Peinf101Scf00527g08008 Peinf101Scf00536g13017 Peinf101Scf00536g14015 Peinf101Scf00537g16001 Peinf101Scf00538g00002 Peinf101Scf00540g05028 Peinf101Scf00545g07017 Peinf101Scf00548g00006 Peinf101Scf00548g00013 Peinf101Scf00548g01006 Peinf101Scf00551g01016 Peinf101Scf00551g01021 Peinf101Scf00553g00017 Peinf101Scf00554g01004 Peinf101Scf00554g02008 Peinf101Scf00554g06024 Peinf101Scf00557g07012 Peinf101Scf00558g00010 Peinf101Scf00558g03019 Peinf101Scf00558g05019 Peinf101Scf00558g06013 Peinf101Scf00558g10003
Peinf101Scf00558g10019 Peinf101Scf00558t01001 Peinf101Scf00562g00012 Peinf101Scf00562g10026 Peinf101Scf00563g00015 Peinf101Scf00564g07018 Peinf101Scf00567g06035 Peinf101Scf00567g06036 Peinf101Scf00567t06002 Peinf101Scf00569g09012 Peinf101Scf00570g04034 Peinf101Scf00571g08015 Peinf101Scf00571g14013 Peinf101Scf00571g28006 Peinf101Scf00575g01036 Peinf101Scf00575g05026 Peinf101Scf00578g02001 Peinf101Scf00578g04015 Peinf101Scf00578g05027 Peinf101Scf00578g05029 Peinf101Scf00579g00016 Peinf101Scf00579g01024 Peinf101Scf00579g01032 Peinf101Scf00580g00004 Peinf101Scf00582g03003
Peinf101Scf00586g00011 Peinf101Scf00586g04017 Peinf101Scf00586g06011 Peinf101Scf00586g11009 Peinf101Scf00586g11035 Peinf101Scf00588g00017 Peinf101Scf00588g00018 Peinf101Scf00590g00011 Peinf101Scf00590g16019 Peinf101Scf00590g23018 Peinf101Scf00590g27003 Peinf101Scf00590g30003 Peinf101Scf00590g33007 Peinf101Scf00590g43013 Peinf101Scf00594g01001 Peinf101Scf00594g01028 Peinf101Scf00594g01029 Peinf101Scf00594g06010 Peinf101Scf00594g19023 Peinf101Scf00600g07005 Peinf101Scf00601g01016 Peinf101Scf00601g01018 Peinf101Scf00604g04011 Peinf101Scf00606g10027 Peinf101Scf00609g01008
Peinf101Scf00610g08014 Peinf101Scf00610g12009 Peinf101Scf00613g00001 Peinf101Scf00613g08004 Peinf101Scf00614g00012 Peinf101Scf00614g11008 Peinf101Scf00614g13023 Peinf101Scf00620g01017 Peinf101Scf00620g01019 Peinf101Scf00625g00012 Peinf101Scf00629g07019 Peinf101Scf00631g05007 Peinf101Scf00631g07016 Peinf101Scf00633g05031 Peinf101Scf00633g05032 Peinf101Scf00634g06012 Peinf101Scf00634g07008 Peinf101Scf00635g07012 Peinf101Scf00635g09005 Peinf101Scf00637g07003 Peinf101Scf00642g00011 Peinf101Scf00642g02009 Peinf101Scf00642g03013 Peinf101Scf00645g10016 Peinf101Scf00650g10013
Peinf101Scf00650g10046 Peinf101Scf00650g12030 Peinf101Scf00650g15031 Peinf101Scf00650g17005 Peinf101Scf00650g18026 Peinf101Scf00650g20044 Peinf101Scf00650g23045 Peinf101Scf00650g24031 Peinf101Scf00650g29047 Peinf101Scf00652g03026 Peinf101Scf00653g02004 Peinf101Scf00653g06004 Peinf101Scf00655g01003 Peinf101Scf00655g01018 Peinf101Scf00657g01019 Peinf101Scf00660g01017 Peinf101Scf00660g02018 Peinf101Scf00661g04047 Peinf101Scf00661g05050 Peinf101Scf00665g02026 Peinf101Scf00665g15038 Peinf101Scf00665g17030 Peinf101Scf00665g25052 Peinf101Scf00670g09003 Peinf101Scf00671g01015
Peinf101Scf00671g04019 Peinf101Scf00672g10013 Peinf101Scf00674g08022 Peinf101Scf00674t02001 Peinf101Scf00677g04001 Peinf101Scf00677g05014 Peinf101Scf00677g13018 Peinf101Scf00678g03015 Peinf101Scf00680g00011 Peinf101Scf00680g02012 Peinf101Scf00680g07027 Peinf101Scf00681g00004 Peinf101Scf00682g01012 Peinf101Scf00683g00002 Peinf101Scf00686g02048 Peinf101Scf00688g00007 Peinf101Scf00689g00015 Peinf101Scf00691g00007 Peinf101Scf00692t02001 Peinf101Scf00694g07001 Peinf101Scf00699g00014 Peinf101Scf00699g01018 Peinf101Scf00699g01020 Peinf101Scf00702g08009 Peinf101Scf00706g01007
Peinf101Scf00710g00019 Peinf101Scf00710g03025 Peinf101Scf00713g02006 Peinf101Scf00713g12001 Peinf101Scf00714g05003 Peinf101Scf00714g05022 Peinf101Scf00714g07010 Peinf101Scf00716g01014 Peinf101Scf00716g06003 Peinf101Scf00719g02004 Peinf101Scf00723g00001 Peinf101Scf00728g01015 Peinf101Scf00728g05035 Peinf101Scf00734g01019 Peinf101Scf00736g13014 Peinf101Scf00736g16004 Peinf101Scf00736g30022 Peinf101Scf00737g00009 Peinf101Scf00737g03013 Peinf101Scf00738g00017 Peinf101Scf00738g00018 Peinf101Scf00740g11003 Peinf101Scf00743g00018 Peinf101Scf00743g02022 Peinf101Scf00744g00014
Peinf101Scf00745g00016 Peinf101Scf00747g02034 Peinf101Scf00750g03010 Peinf101Scf00750g04018 Peinf101Scf00752g01008 Peinf101Scf00753g09011 Peinf101Scf00753g16019 Peinf101Scf00753g19023 Peinf101Scf00755g01010 Peinf101Scf00762g07016 Peinf101Scf00763g05018 Peinf101Scf00765g06001 Peinf101Scf00765g07004 Peinf101Scf00766g00009 Peinf101Scf00766g01014 Peinf101Scf00771g03005 Peinf101Scf00773g00012 Peinf101Scf00778g10005 Peinf101Scf00782g00007 Peinf101Scf00782g01005 Peinf101Scf00782g01030 Peinf101Scf00782g02032 Peinf101Scf00782g03043 Peinf101Scf00782g10004 Peinf101Scf00782g10028
Peinf101Scf00782g11018 Peinf101Scf00782g12024 Peinf101Scf00782g18019 Peinf101Scf00784g01015 Peinf101Scf00784g02009 Peinf101Scf00791g02004 Peinf101Scf00791g02026 Peinf101Scf00791g08029 Peinf101Scf00791g11031 Peinf101Scf00792g00015 Peinf101Scf00792g00019 Peinf101Scf00793g01002 Peinf101Scf00793g04003 Peinf101Scf00793g05021 Peinf101Scf00793g08017 Peinf101Scf00796g01043 Peinf101Scf00803g00020 Peinf101Scf00805g03012 Peinf101Scf00807g02009 Peinf101Scf00809g02019 Peinf101Scf00809g06003 Peinf101Scf00811g00051 Peinf101Scf00811g00052 Peinf101Scf00815g02001 Peinf101Scf00815g15004
Peinf101Scf00820g00022 Peinf101Scf00820g01009 Peinf101Scf00821g00018 Peinf101Scf00821g02022 Peinf101Scf00823g02008 Peinf101Scf00823g06007 Peinf101Scf00823g13050 Peinf101Scf00823g13058 Peinf101Scf00824g04007 Peinf101Scf00824g07045 Peinf101Scf00830g03007 Peinf101Scf00832g01026 Peinf101Scf00833g01018 Peinf101Scf00835g02005 Peinf101Scf00835g02011 Peinf101Scf00835g05021 Peinf101Scf00838g06001 Peinf101Scf00840g02009 Peinf101Scf00850g04015 Peinf101Scf00850g05022 Peinf101Scf00850g05025 Peinf101Scf00854g00002 Peinf101Scf00857g08002 Peinf101Scf00864g00010 Peinf101Scf00871g07013
Peinf101Scf00871g08017 Peinf101Scf00871g09017 Peinf101Scf00872g01001 Peinf101Scf00872g10029 Peinf101Scf00872g10033 Peinf101Scf00872g12002 Peinf101Scf00872t09001 Peinf101Scf00873g00022 Peinf101Scf00876g10011 Peinf101Scf00876g15016 Peinf101Scf00879g03015 Peinf101Scf00879g07010 Peinf101Scf00879g08020 Peinf101Scf00879g11012 Peinf101Scf00879g22002 Peinf101Scf00887g01029 Peinf101Scf00888g06005 Peinf101Scf00889g00020 Peinf101Scf00889g01028 Peinf101Scf00889g01041 Peinf101Scf00889g03031 Peinf101Scf00889g08033 Peinf101Scf00889g09019 Peinf101Scf00889g10005 Peinf101Scf00889g11034

Regulon: Peinf101Scf01281g01001 targets
